A KEGG organism pathway
Organism: Planococcus sp. Y42 (Prokaryotes > Bacteria > Bacilli > Planococcus)
Derived from the reference map by orthology, which does not show that the pathway is active here.

Interactions and regulation (reference wiring, genes placed by orthology)
  B0X71_15185 [MMAB]/B0X71_04875 [MMAB] activates Cob(II)alamin by binding.
  Cobamide coenzyme activates B0X71_08005 [MUT]/B0X71_08010 [MUT].
  Cobamide coenzyme binds B0X71_08015 [MMAA].
  B0X71_08015 [MMAA] binds B0X71_08005 [MUT]/B0X71_08010 [MUT].

Genes
  B0X71_15185: ATP:cob(I)alamin adenosyltransferase [K00798; EC 2.5.1.17]
  B0X71_04875: ATP:cob(I)alamin adenosyltransferase [K00798; EC 2.5.1.17]
  B0X71_08015: ATPase/protein kinase [K07588; EC 3.6.5.-]
  B0X71_08005: hypothetical protein [K01847; EC 5.4.99.2]
  B0X71_08010: methylmalonyl-CoA mutase [K01847; EC 5.4.99.2]
  B0X71_20010: methionine synthase [K00548; EC 2.1.1.13]

This pathway is Cobalamin transport and metabolism - Planococcus sp. Y42.
KEGG pathway pmar04980
Class: Organismal Systems > Digestive system
